# Tyrosine metabolism - Brevibacillus sedimenti
KEGG pathway ased00350
Organism: Brevibacillus sedimenti (Prokaryotes > Bacteria > Bacilli > Brevibacillus)
Projected from a reference pathway through KEGG orthologs, so not all of it need apply to this organism.
Only part of this genome's gene assignments is listed here.
Class: Metabolism > Amino acid metabolism

## Reactions
L-Tyrosine <=> 3-(4-Hydroxyphenyl)pyruvate. L-Tyrosine + 2-Oxoglutarate <=> 3-(4-Hydroxyphenyl)pyruvate + L-Glutamate (R00734, EC 2.6.1.9). Catalysed by histidinol-phosphate aminotransferase: IRT44_14460.
3-(4-Hydroxyphenyl)pyruvate => Homogentisate. 3-(4-Hydroxyphenyl)pyruvate + Oxygen <=> Homogentisate + CO2 (R02521, EC 1.13.11.27). Catalysed by 4-hydroxyphenylpyruvate dioxygenase: hppD (IRT44_01225).
Homogentisate => 4-Maleylacetoacetate. Homogentisate + Oxygen <=> 4-Maleylacetoacetate (R02519, EC 1.13.11.5). Catalysed by homogentisate 1,2-dioxygenase: IRT44_00300.
4-Hydroxyphenylacetate => 3,4-Dihydroxyphenylacetate. 4-Hydroxyphenylacetate + Oxygen + NADH + H+ <=> 3,4-Dihydroxyphenylacetate + NAD+ + H2O (R02698, EC 1.14.14.9). Catalysed by anthranilate 3-monooxygenase (FAD) / 4-hydroxyphenylacetate 3-monooxygenase: IRT44_17665; FAD reductase [NAD(P)H]: IRT44_17660.
Succinate semialdehyde => Succinate. Succinate semialdehyde + NAD+ + H2O <=> Succinate + NADH + H+ (R00713, EC 1.2.1.16). Catalysed by succinate-semialdehyde dehydrogenase / glutarate-semialdehyde dehydrogenase: IRT44_12945.
Succinate semialdehyde => Succinate. Succinate semialdehyde + NADP+ + H2O <=> Succinate + NADPH + H+ (R00714, EC 1.2.1.16, 1.2.1.79). Catalysed by succinate-semialdehyde dehydrogenase / glutarate-semialdehyde dehydrogenase: IRT44_12945.
3-Hydroxyphenylacetate => 3,4-Dihydroxyphenylacetate. 3-Hydroxyphenylacetate + Oxygen + NADH + H+ <=> 3,4-Dihydroxyphenylacetate + NAD+ + H2O (R03299, EC 1.14.14.9). Catalysed by anthranilate 3-monooxygenase (FAD) / 4-hydroxyphenylacetate 3-monooxygenase: IRT44_17665; FAD reductase [NAD(P)H]: IRT44_17660.
3,4-Dihydroxyphenylethyleneglycol <=> 3,4-Dihydroxymandelaldehyde. 3,4-Dihydroxyphenylethyleneglycol + NAD+ <=> 3,4-Dihydroxymandelaldehyde + NADH + H+ (R04880, EC 1.1.1.1). Catalysed by alcohol dehydrogenase, propanol-preferring: adhP (IRT44_02780).
